Organism: Aphelocoma coerulescens. Proteins placed by automatic annotation (unreviewed entries).

Sub-pathway: alpha-D-mannose 1-phosphate from D-fructose 6-phosphate
Step 1 of 2: mannose-6-phosphate isomerase (EC 5.3.1.8). Genes: Mpi (APHCOE_R11335, A0A7K7CHJ6)
  D-mannose 6-phosphate = D-fructose 6-phosphate [RHEA:12356]
Step 2 of 2: phosphomannomutase (EC 5.4.2.8). Genes: Pmm2 (APHCOE_R04737, A0A7K7C092), Pmm1 (APHCOE_R12352, A0A7K7C9H0)
  alpha-D-mannose 1-phosphate = D-mannose 6-phosphate [RHEA:11140]

Not placed at a step:
Other members. Genes: Gmppba (APHCOE_R07163, A0A7K7CJG1)

Pathway: GDP-alpha-D-mannose biosynthesis (nucleotide-sugar biosynthesis) in Aphelocoma coerulescens.
